Histamine H1 receptor (Tyramine/octopamine receptor, Oct-TyrR, UniProt Q9VNW3)

Organism: Drosophila melanogaster

Function
Receptor for both octopamine and tyramine, invertebrate neurotransmitters, and neuromodulators. The activity of this receptor is mediated by G proteins which activate adenylyl cyclase. The rank order of potency for agonists is tyramine > octopamine > dopamine > epinephrine > norepinephrine > serotonin > histamine. For antagonists, the rank order is yohimbine > chlorpromazine > phentolamine > mianserine > cyproheptadine > dihydroergotamine > clonidine > synephrine. Tyramine has a functional role in the olfactory system as a neurotransmitter or a neuromodulator.

Regulation
Histamine activates (+) [Histamine H1 receptor:Gαq:Guanosine diphosphate:Gβγ]